AMP biosynthesis via de novo pathway in Pectinatus cerevisiiphilus

Class: Purine metabolism. Proteins placed by automatic annotation (unreviewed entries).

Sub-pathway: AMP from IMP
Step 1 of 2: adenylosuccinate synthase (EC 6.3.4.4). Genes: purA (EDC37_11059, A0A4R3K6C3)
  IMP + L-aspartate + GTP = N(6)-(1,2-dicarboxyethyl)-AMP + GDP + phosphate + 2 H(+) [RHEA:15753]
Step 2 of 2: adenylosuccinate lyase (EC 4.3.2.2). Genes: EDC37_11058 (A0A4R3K6U1)
  (2S)-2-[5-amino-1-(5-phospho-beta-D-ribosyl)imidazole-4-carboxamido]succinate = 5-amino-1-(5-phospho-beta-D-ribosyl)imidazole-4-carboxamide + fumarate [RHEA:23920]
  N(6)-(1,2-dicarboxyethyl)-AMP = fumarate + AMP [RHEA:16853]

Not placed at a step:
Other members. Genes: EDC37_102184 (A0A4R3KE61)
